Organism: Salmonella bongori serovar 66:z41:- str. SA19983605. Proteins placed by automatic annotation (unreviewed entries).

Member: chitin disaccharide deacetylase (EC 3.5.1.105). Genes: chbG (LFZ56_12095, A0A248KAA9)
  N,N'-diacetylchitobiose + H2O = N-acetyl-beta-D-glucosaminyl-(1->4)-D-glucosamine + acetate [RHEA:27469]
  diacetylchitobiose-6'-phosphate + H2O = N'-monoacetylchitobiose-6'-phosphate + acetate [RHEA:35083]

Pathway: chitin degradation (glycan degradation) in Salmonella bongori serovar 66:z41:- str. SA19983605.
